Methylglyoxal Metabolism in Actinopolymorpha cephalotaxi CPCC 202808
Subsystem of EMBL GEMs Actinopolymorpha cephalotaxi CPCC 202808, a genome-scale metabolic model of Actinopolymorpha cephalotaxi CPCC 202808. It holds 3 reactions and 6 genes.
The model file names no subsystems; reactions are grouped by the subsystem or pathway that their identifiers have in BiGG, VMH, KEGG or MetaCyc, so a group may be only a fragment of its pathway.

1. Hydroxyacylglutathione hydrolase (GLYOX), EC 3.1.2.6
   H2O + (R)-S-Lactoylglutathione → Reduced glutathione + H+ + D-Lactate  (cytosol)
   Genes: WP_092882632.1 or WP_092888598.1 or WP_092890470.1

2. Methylglyoxal synthase (MGSA), EC 4.2.3.3
   Dihydroxyacetone phosphate → Methylglyoxal + Phosphate  (cytosol)
   Genes: WP_092886552.1 (can also be spontaneous)

3. Aldose reductase (methylglyoxal) (ALR2), EC 1.1.1.-
   H+ + Methylglyoxal + Nicotinamide adenine dinucleotide phosphate - reduced → Acetol + Nicotinamide adenine dinucleotide phosphate  (cytosol)
   Genes: WP_092881631.1 or WP_092883665.1

Genes: WP_092881631.1, WP_092883665.1, WP_092882632.1, WP_092888598.1, WP_092890470.1, WP_092886552.1